Organism: Rattus norvegicus (translated from human by orthology)

Regulation collected from pathway and interaction resources:
- Gsk3b inhibits [this gene product] [PhosphoSite, SIGNOR; PMID 29040381, 33184107]
- Pax8 (Paired box protein Pax-8) activates [this gene product] [SPIKE, Wang; PMID 8861958, 9388203]
- Prkaca inhibits [this gene product] [HPRD, PhosphoPoint, PhosphoSite, SIGNOR, iPTMnet, phosphoELM; PMID 9366517, 11237525]
- A6IQ25 activates [this gene product] [SIGNOR; PMID 19416806]
- A6JHH9 acts on [this gene product] [SPIKE; PMID 10822272]
- Pawr inhibits [this gene product] [HPRD, Lit-BM-17, SIGNOR; PMID 8943350]
- Tet2 activates [this gene product] [IntAct, SIGNOR; PMID 25601757]
- Usp9x activates [this gene product] [SIGNOR; PMID 32152317]
- Signalling regulators without a cited paper, each activates [this gene product]: Dnaja3, Fgfr4, Hat1, Tgfb1 [Wang]
- Signalling regulators without a cited paper, each acts on [this gene product]: Prkx [HPRD, PhosphoSite, phosphoELM]
- [this gene product] represses transcription of [this gene product] [ExTRI, FANTOM4, HTRI, HTRIdb, NTNU.Curated, RegNetwork, TRED, DoRothEA confidence A; PMID 10406804, 10452544, 11221883, 11243407, 11299720, 12738801, 14701728, 14988020, 15540161, 15607745, 17119250, 17605874, 17634147, 17956689, 18064385, 18483696, 18708366, 19212333, 20066433, 20237505, 21343363, 21378152, 24534946, 24607494, 7478583, 7791758, 7890725, 8119964, 8530399, 8621487, 8760285, 9178767, 9388203]
- Gata1 (Erythroid transcription factor) induces transcription of [this gene product] [DoRothEA-A, ExTRI, GEREDB, HTRI, HTRIdb, NTNU.Curated, Pavlidis2021, TRRUST, DoRothEA confidence A; PMID 10360378, 12513776, 19212333, 7890725, 8683991, 9259412]
- A6JHG7 induces transcription of [this gene product] [DoRothEA-A, ExTRI, GEREDB, NTNU.Curated, RegNetwork, SIGNOR, TRED, TRRUST, DoRothEA confidence A; PMID 16631587, 19342968, 8760285, 9178767, 9916932]
- Pax8 (Paired box protein Pax-8) induces transcription of [this gene product] [DoRothEA-A, ExTRI, FANTOM4, PAZAR, RegNetwork, TFe, TRED, TRRUST, DoRothEA confidence A; PMID 15961562, 8414514, 8861958, 9388203]
- A0A8I5ZY95 induces transcription of [this gene product] [ExTRI, GEREDB, JASPAR, RegNetwork, TRED, TRRUST, DoRothEA confidence A; PMID 15752709, 18064385]
- Ep300 induces transcription of [this gene product] [TRRUST; PMID 15752709, 18064385]
- Etv4 induces transcription of [this gene product] [ExTRI, FANTOM4, NTNU.Curated, RegNetwork, TRED, DoRothEA confidence A; PMID 14988020, 21184241]
- Nfkb1 induces transcription of [this gene product] [ExTRI, RegNetwork, TRED, TRRUST, DoRothEA confidence A; PMID 11243407, 9572484]
- Rela induces transcription of [this gene product] [ExTRI, RegNetwork, TRED, TRRUST, DoRothEA confidence A; PMID 11243407, 9572484]
- Sp1 (Transcription factor Sp1) induces transcription of [this gene product] [ExTRI, FANTOM4, RegNetwork, TFactS, TRED, TRRD, TRRUST, DoRothEA confidence A; PMID 12683994, 18064385]
- A0A0G2JTJ9 induces transcription of [this gene product] [TRRUST, DoRothEA confidence D; PMID 10455131]
- A0A0G2K2R3 induces transcription of [this gene product] [TRRUST, DoRothEA confidence D; PMID 19017365]
- A0A8I5ZMQ8 induces transcription of [this gene product] [ExTRI, PAZAR, TRRUST, DoRothEA confidence A; PMID 24534946]
- ENSRNOG00000069878 induces transcription of [this gene product] [TRRUST; PMID 18231640]
- Ets1 induces transcription of [this gene product] [PAZAR, TRRUST, DoRothEA confidence A; PMID 18064385]
- Etv5 induces transcription of [this gene product] [ExTRI, NTNU.Curated; PMID 21184241]
- Gata2 (Endothelial transcription factor GATA-2) induces transcription of [this gene product] [DoRothEA-A, FANTOM4, HTRI, HTRIdb, PAZAR, Pavlidis2021, TFactS, TRRUST, DoRothEA confidence A; PMID 19212333]
- Hdac4 (Histone deacetylase 4) represses transcription of [this gene product] [TRRUST; PMID 18064385]
- Hdac5 represses transcription of [this gene product] [TRRUST; PMID 18064385]
- LOC102556096 induces transcription of [this gene product] [TRRUST; PMID 18231640]
- Myc (Myc proto-oncogene protein) induces transcription of [this gene product] [DoRothEA-A, HTRI, HTRIdb, RegNetwork, TRED, DoRothEA confidence A; PMID 12695333]
- Ppard represses transcription of [this gene product] [ExTRI, NTNU.Curated; PMID 20066433]
- Transcription factors without a cited paper, each regulates transcription of [this gene product]: Egr1 [PAZAR, RegNetwork, TRED, DoRothEA confidence A]
- Binding partners, no direction known: A0A8I6A9Y1 [HPRD, Lit-BM-17, SPIKE; PMID 9784496, 16713569]; Ciao1 [HPRD, Lit-BM-17; PMID 9556563]; Crebbp [HPRD, SPIKE; PMID 11278547, 16713569]; Dvl3 [HINT, IntAct, Lit-BM-17, SPIKE; PMID 27229929, 19447967, 21900206]; Fhl2 [HPRD, SPIKE; PMID 12151099, 16713569]; Hmbox1 [HINT, HuRI; PMID 27229929]; Ube2i [HPRD, Lit-BM-17, SPIKE; PMID 8798754, 16713569]; Wtap [HINT, HPRD, HuRI, Lit-BM-17, SPIKE; PMID 11001926, 26071132, 16189514]

Target: Wt1
Identifier: A0A8I5ZLA2